Pentose phosphate pathway in Brevundimonas mediterranea

Class: Carbohydrate degradation. Proteins placed by automatic annotation (unreviewed entries).

Sub-pathway: D-ribose 5-phosphate from D-ribulose 5-phosphate (non-oxidative stage)
Step 1 of 1: ribose-5-phosphate isomerase (EC 5.3.1.6). Genes: rpiA (BREV_BREV_02494, A0A7Z8Y580)
  aldehydo-D-ribose 5-phosphate = D-ribulose 5-phosphate [RHEA:14657]

Sub-pathway: D-glyceraldehyde 3-phosphate and beta-D-fructose 6-phosphate from D-ribose 5-phosphate and D-xylulose 5-phosphate (non-oxidative stage)
Step 2 of 3: transaldolase (EC 2.2.1.2). Genes: tal (BREV_BREV_01218, A0A7Z9C4Q3)
  D-sedoheptulose 7-phosphate + D-glyceraldehyde 3-phosphate = D-erythrose 4-phosphate + beta-D-fructose 6-phosphate [RHEA:17053]

Sub-pathway: D-ribulose 5-phosphate from D-glucose 6-phosphate (oxidative stage)
Step 1 of 3: glucose-6-phosphate dehydrogenase (NADP(+)) (EC 1.1.1.49); glucose-6-phosphate dehydrogenase [NAD(P)(+)] (EC 1.1.1.363). Genes: zwf (BREV_BREV_02288, A0A6G7EFH5)
  D-glucose 6-phosphate + NADP(+) = 6-phospho-D-glucono-1,5-lactone + NADPH + H(+) [RHEA:15841]
Step 2 of 3: 6-phosphogluconolactonase (EC 3.1.1.31). Genes: pgl (BREV_BREV_02289, A0A7Z8Y4K3)
  6-phospho-D-glucono-1,5-lactone + H2O = 6-phospho-D-gluconate + H(+) [RHEA:12556]
